cutin biosynthesis

Organism: Catharanthus roseus
Source: CroseusCyc enzyme list, placed on PMN pathways by enzyme name (computationally predicted pathway/genome database)

Identifier: PWY-321
Synonyms: cutin monomer biosynthesis
Pathway class: Epidermal Structures; Fatty Acid and Lipid Biosynthesis
Evidence in the reference record: experimental
References: PMID 18440267, 11493698, 17868380, 16404574

Summary (from the reference record of this pathway):
Above-ground epidermal surfaces of vascular plants are covered by a lipophilic layer known as the cuticle. The cuticle functions as a barrier to control the movement of gas, water and solute, as well as plant pathogens. Plant cuticles are composed of cutin and cuticular wax. Cutin is a polymer comprised of cutin monomers that are attached to each other by an ester linkage. Cutin monomers include C16 and C18 fatty acids and their derivatives, and glycerol. Among the fatty acid derivatives, ω-hydroxy-, polyhydroxy-, and epoxy-fatty acids are typical cutin monomers. α,ω-dicarboxylic acids are signatures of suberin (see suberin monomers biosynthesis), and are generally found in trace level in cutin. However, they count for more than 50% of cutin monomers in Arabidopsis. Among the enzymes characterized for the pathway, the Arabidopsis CYP86A8 and CYP94C1 both catalyze ω:-hydroxylation of fatty acids. However they displayed distinct substrate specificities. While, CYP86A8 was capable hydroxylate palmitate and stearate, but not expoxy fatty acids[PMID 11493698], CYP94C1 more effectively metabolized the latter[PMID 17868380]. A CYP P450 activity detected in soybean also had preference towards fatty acid epoxides.

Reaction steps:
1. oleoyl-CoA + H2O => H+ + oleate + coenzyme A (EC 3.1.2.2; RXN-9666)
   no enzyme is linked to this step in the database
2. oleate + dioxygen + a reduced [NADPH-hemoprotein reductase] => 18-hydroxyoleate + an oxidized [NADPH-hemoprotein reductase] + H2O (EC 1.14.14.80; RXN-16400)
   no enzyme is linked to this step in the database
3. 18-hydroxyoleate + NADP+ => 18-oxo-oleate + NADPH + H+ (EC 1.1.1; RXN-16416)
   enzyme: 18-hydroxyoleate dehydrogenase, encoded by CRO_137995, CRO_132041, CRO_123683
4. 18-oxo-oleate + NADP+ + H2O => α,ω-9Z-octadecenedioate + NADPH + 2 H+ (EC 1.2.1; RXN-16417)
   no enzyme is linked to this step in the database
5. a hydroperoxy-fatty-acyl-[lipid] + oleate => 9,10-epoxystearate + a hydroxy-fatty-acyl-[lipid] (EC 1.11.2.3; RXN-9804)
   no enzyme is linked to this step in the database
   follows step 1
6. 9,10-epoxystearate + dioxygen + a reduced [NADPH-hemoprotein reductase] => 9,10-epoxy-18-hydroxystearate + H2O + an oxidized [NADPH-hemoprotein reductase] (EC 1.14.14.80; RXN-9805)
   no enzyme is linked to this step in the database
7. a hydroperoxy-fatty-acyl-[lipid] + 18-hydroxyoleate => 9,10-epoxy-18-hydroxystearate + a hydroxy-fatty-acyl-[lipid] (EC 1.11.2.3; RXN-1064)
   no enzyme is linked to this step in the database
   follows step 2
8. 9,10-epoxy-18-hydroxystearate + H2O => 9,10,18-trihydroxystearate (EC 3.3.2; RXN-1065)
   no enzyme is linked to this step in the database
   follows step 6
9. 9,10-epoxystearate + H2O => (9R,10S)-dihydroxystearate (EC 3.3.2; RXN-9806)
   no enzyme is linked to this step in the database
   follows step 5
10. (9R,10S)-dihydroxystearate + dioxygen + a reduced [NADPH-hemoprotein reductase] => 9,10,18-trihydroxystearate + H2O + an oxidized [NADPH-hemoprotein reductase] (EC 1.14.14.80; RXN-9807)
   no enzyme is linked to this step in the database
11. palmitoyl-CoA + H2O => H+ + palmitate + coenzyme A (EC 3.1.2.2; PALMITOYL-COA-HYDROLASE-RXN)
   enzyme: palmitoyl-CoA thioesterase, encoded by CRO_117302, CRO_112651, CRO_125659, CRO_127380
12. palmitate + dioxygen + a reduced [NADPH-hemoprotein reductase] => 16-hydroxypalmitate + an oxidized [NADPH-hemoprotein reductase] + H2O (EC 1.14.14.80; RXN-16398)
   no enzyme is linked to this step in the database
13. 16-hydroxypalmitate + NADP+ => H+ + 16-oxo-palmitate + NADPH (EC 1.1.1; RXN-9802)
   enzyme: 16-hydroxypalmitate dehydrogenase, encoded by CRO_137995, CRO_132041, CRO_123683
14. 16-oxo-palmitate + NADP+ + H2O => 2 H+ + hexadecanedioate + NADPH (EC 1.2.1; RXN-9803)
   no enzyme is linked to this step in the database
15. 16-hydroxypalmitate + coenzyme A + ATP => 16-hydroxypalmitoyl-CoA + diphosphate + AMP (EC 6.2.1.3; RXN-16389)
   no enzyme is linked to this step in the database
   follows step 12
16. 16-hydroxypalmitoyl-CoA + NADPH + dioxygen + H+ => 10,16-dihydroxypalmitoyl-CoA + NADP+ + H2O (EC 1.14.13; RXN-1062)
   no enzyme is linked to this step in the database

Genes (7): CRO_137995, CRO_132041, CRO_123683, CRO_117302, CRO_112651, CRO_125659, CRO_127380
